Limonene and pinene degradation in Sutterellaceae bacterium 4NBBH2 (metagenomic species pangenome msp_0239)
Subsystem of Gut microbiome atlas model msp_0239, a genome-scale metabolic model of Sutterellaceae bacterium 4NBBH2 (metagenomic species pangenome msp_0239). It holds 4 reactions.
The model file names no subsystems; reactions are grouped by the subsystem or pathway that their identifiers have in BiGG, VMH, KEGG or MetaCyc, so a group may be only a fragment of its pathway.

- H2O + NAD + Perillaldehyde -> NADH + 2 H+ + Perillic acid in the cytosol. Aldehyde:NAD+ oxidoreductase (EC 1.2.1.3), no gene assigned.
- H2O + cis-2-Methyl-5-isopropylhexa-2,5-dienoyl-CoA <-> 3-Hydroxy-2,6-dimethyl-5-methylene-heptanoyl-CoA in the cytosol. cis-2-Methyl-5-isopropylhexa-2,5-dienoyl-CoA hydro-lyase (EC 4.2.1.17), no gene assigned.
- H2O + trans-2-Methyl-5-isopropylhexa-2,5-dienoyl-CoA <-> 3-Hydroxy-2,6-dimethyl-5-methylene-heptanoyl-CoA in the cytosol. trans-2-Methyl-5-isopropylhexa-2,5-dienoyl-CoA hydro-lyase (EC 4.2.1.17), no gene assigned.
- H2O + (4S,7R)-4-Isopropenyl-7-methyl-2-oxo-oxepanone -> (3S)-6-Hydroxy-3-isopropenyl-heptanoate in the cytosol. 4-isopropenyl-7-methyloxepan-2-one lactonohydrolase (EC 3.1.1.83), no gene assigned.